Pathway: Sulfur relay system - Gordonia polyisoprenivorans
KEGG pathway gpo04122
Organism: Gordonia polyisoprenivorans (Prokaryotes > Bacteria > Actinomycetota > Gordonia)
Derived from the reference map by orthology, which does not show that the pathway is active here.
Class: Genetic Information Processing > Folding, sorting and degradation

## Interactions and regulation (reference wiring, genes placed by orthology)
- iscS activates cysA2/GPOL_c17260 [TST]/GPOL_c44970 [TST].
- cysO/moaD binds mOCS3.
- cysO/moaD activates moaE.
- iscS activates mOCS3.

## Genes
- iscS (GPOL_c30440): cysteine desulfurase IscS [K04487; EC 2.8.1.7]
- GPOL_c17260: rhodanese-like protein [K01011; EC 2.8.1.1, 2.8.1.2]
- cysA2 (GPOL_c40610): thiosulfate sulfurtransferase CysA [K01011; EC 2.8.1.1, 2.8.1.2]
- GPOL_c44970: putative thiosulfate sulfurtransferase [K01011; EC 2.8.1.1, 2.8.1.2]
- mnmA (GPOL_c30430): tRNA-specific 2-thiouridylase MnmA [K00566; EC 2.8.1.13]
- moaE (GPOL_c39800): molybdenum cofactor biosynthesis protein E [K03635; EC 2.8.1.12]
- moaA (GPOL_c39770): molybdenum cofactor biosynthesis protein A [K03639; EC 4.1.99.22]
- cysO (GPOL_c18610): sulfur carrier protein CysO [K03636]
- moaD (GPOL_c39780): putative molybdopterin cofactor synthesis protein MoaD [K03636]
- mOCS3 (GPOL_c33730): adenylyltransferase and sulfurtransferase MOCS3 [K21147; EC 2.7.7.80, 2.7.7.-, 2.8.1.11, 2.8.1.-]
- moaC (GPOL_c39820): molybdenum cofactor biosynthesis protein C [K03637; EC 4.6.1.17]
- thiS (GPOL_c06480): thiamine biosynthesis protein ThiS [K03154]
- cysM (GPOL_c18620): cysteine synthase B [K21148; EC 2.5.1.113]
- GPOL_c18600: putative CysO-cysteine peptidase [K21140; EC 3.13.1.6]
